DUMP biosynthesis in Legionella erythra

Class: Pyrimidine metabolism. Proteins placed by automatic annotation (unreviewed entries).

Sub-pathway: dUMP from dCTP (dUTP route)
Step 1 of 2: dCTP deaminase (EC 3.5.4.13). Genes: dcd (Lery_2713, A0A0W0TG39)
  dCTP + H2O + H(+) = dUTP + NH4(+) [RHEA:22680]
Step 2 of 2: dUTP diphosphatase (EC 3.6.1.23). Genes: dut (Lery_1569, A0A0W0TQ23)
  dUTP + H2O = dUMP + diphosphate + H(+) [RHEA:10248]
